# Acute myeloid leukemia - Dipodomys spectabilis (banner-tailed kangaroo rat)
KEGG pathway dsp05221
Organism: Dipodomys spectabilis (banner-tailed kangaroo rat) (Eukaryotes > Animals > Mammals > Rodents)
Projected from a reference pathway through KEGG orthologs, so not all of it need apply to this organism.
Class: Human Diseases > Cancer: specific types

Acute myeloid leukemia (AML) is a disease that is characterized by uncontrolled proliferation of clonal neoplastic cells and accumulation in the bone marrow of blasts with an impaired differentiation program. AML accounts for approximately 80% of all adult leukemias and remains the most common cause of leukemia death. Two major types of genetic events have been described that are crucial for leukemic transformation. A proposed necessary first event is disordered cell growth and upregulation of cell survival genes. The most common of these activating events were observed in the RTK Flt3, in N-Ras and K-Ras, in Kit, and sporadically in other RTKs. Alterations in myeloid transcription factors governing hematopoietic differentiation provide second necessary event for leukemogenesis. Transcription factor fusion proteins such as AML-ETO, PML-RARalpha or PLZF-RARalpha block myeloid cell differentiation by repressing target genes. In other cases, the transcription factors themselves are mutated.

Interactions and regulation (reference wiring, genes placed by orthology)
- Key: -> activation, -| inhibition, => induced expression, =| repressed expression, --- binding, -+- dissociation, ..> indirect effect, -/- lost interaction, ... state change.
- Kit -> Pik3cb group (Pik3cb, Pik3ca, Pik3cd, Pik3r2, Pik3r1, 122123339 [PIK3CA_B_D], 122108047 [PIK3R1_2_3]); Grb2; Stat3/122103309 [STAT5A]/122100261 [STAT5B]
- Grb2 -> Sos1/Sos2
- Sos1/Sos2 -> Hras/Kras/Nras
- Hras/Kras/Nras -> Pik3cb group; Braf/Raf1/Araf
- Pik3cb group is linked to Akt2/Akt1/Akt3 via Phosphatidylinositol-3,4,5-trisphosphate
- Akt2/Akt1/Akt3 -> Chuk/Ikbkb/Ikbkg; Mtor (phosphorylation)
- Akt2/Akt1/Akt3 -| Bad (phosphorylation)
- Chuk/Ikbkb/Ikbkg ..> Nfkb1/Rela
- Mtor -> Rps6kb2/Rps6kb1
- Mtor -| Eif4ebp1
- Braf/Raf1/Araf -> Map2k1/Map2k2 (phosphorylation)
- Map2k1/Map2k2 -> Mapk1/Mapk3 (phosphorylation)
- Stat3/122103309 [STAT5A]/122100261 [STAT5B] => Pim1; Pim2
- Flt3 -> Pik3cb group; Grb2; Stat3/122103309 [STAT5A]/122100261 [STAT5B]
- Flt3 -| Cebpa; Spi1
- Spi1 -/- Cd14; 122096284 [ITGAM]; Fcgr1a
- Cebpa -/- Per2
- Nras -> Pik3cb group; Braf/Raf1/Araf
- Kras -> Pik3cb group; Braf/Raf1/Araf
- Runx1 -/- Csf1r; Mpo; Csf2; Il3
- Runx1/Runx1t1 -| Cebpa; Spi1
- Runx1/Runx1t1 => Jup
- Jup => Ccnd1; Myc; Ppard
- Jup --- Tcf7 group (Tcf7, Tcf7l1, Tcf7l2, Lef1)
- Spi1 -/- Csf1r
- Rara/Pml => Ccna1/Ccna2; Jup; Rara/Zbtb16; Myc
- Rara/Pml -| Spi1
- Rara/Pml =| Cebpe; Bcl2a1
- Rara/Zbtb16 => Ccna1/Ccna2; Jup
- Rara/Zbtb16 =| Dusp6

Genes
- Pik3cb (122095294): phosphatidylinositol 4,5-bisphosphate 3-kinase catalytic subunit beta isoform [K00922; EC 2.7.1.153]
- Pik3ca (122107232): phosphatidylinositol 4,5-bisphosphate 3-kinase catalytic subunit alpha isoform [K00922; EC 2.7.1.153]
- Pik3cd (122121501): phosphatidylinositol 4,5-bisphosphate 3-kinase catalytic subunit delta isoform isoform X1 [K00922; EC 2.7.1.153]
- 122123339: phosphatidylinositol 4,5-bisphosphate 3-kinase catalytic subunit delta isoform-like [K00922; EC 2.7.1.153]
- Bad (122105036): bcl2-associated agonist of cell death isoform X1 [K02158]
- Bcl2a1 (122123374): bcl-2-related protein A1 [K02162]
- Nfkb1 (122127164): nuclear factor NF-kappa-B p105 subunit isoform X1 [K02580]
- Tcf7 (122115432): transcription factor 7 isoform X1 [K02620]
- Per2 (122128040): period circadian protein homolog 2 isoform X1 [K02633]
- Pik3r2 (122100872): LOW QUALITY PROTEIN: phosphatidylinositol 3-kinase regulatory subunit beta [K02649]
- 122108047: phosphoinositide-3-kinase regulatory subunit alpha/beta/delta [K02649]
- Pik3r1 (122117343): phosphatidylinositol 3-kinase regulatory subunit alpha isoform X1 [K02649]
- Hras (122095011): GTPase HRas isoform X1 [K02833]
- Sos1 (122104519): son of sevenless homolog 1 isoform X1 [K03099]
- Sos2 (122106484): son of sevenless homolog 2 [K03099]
- Grb2 (122128376): growth factor receptor-bound protein 2 isoform X1 [K04364]
- Braf (122105936): serine/threonine-protein kinase B-raf isoform X1 [K04365; EC 2.7.11.1]
- Raf1 (122107826): RAF proto-oncogene serine/threonine-protein kinase isoform X1 [K04366; EC 2.7.11.1]
- Map2k1 (122114391): dual specificity mitogen-activated protein kinase kinase 1 isoform X1 [K04368; EC 2.7.12.2]
- Map2k2 (122099331): dual specificity mitogen-activated protein kinase kinase 2 [K04369; EC 2.7.12.2]
- Mapk1 (122095844): mitogen-activated protein kinase 1 [K04371; EC 2.7.11.24]
- Mapk3 (122096287): mitogen-activated protein kinase 3 [K04371; EC 2.7.11.24]
- Myc (122102408): myc proto-oncogene protein [K04377]
- Cd14 (122118142): monocyte differentiation antigen CD14 [K04391]
- Akt2 (122097416): RAC-beta serine/threonine-protein kinase [K04456; EC 2.7.11.1]
- Akt1 (122101263): RAC-alpha serine/threonine-protein kinase [K04456; EC 2.7.11.1]
- Akt3 (122126696): RAC-gamma serine/threonine-protein kinase isoform X1 [K04456; EC 2.7.11.1]
- Chuk (122115917): inhibitor of nuclear factor kappa-B kinase subunit alpha isoform X1 [K04467; EC 2.7.11.10]
- Tcf7l1 (122116902): transcription factor 7-like 1 [K04490]
- Tcf7l2 (122115716): transcription factor 7-like 2 isoform X1 [K04491]
- Lef1 (122127220): lymphoid enhancer-binding factor 1 isoform X1 [K04492]
- Ccnd1 (122099882): G1/S-specific cyclin-D1 [K04503]
- Ppard (122111462): peroxisome proliferator-activated receptor delta [K04504]
- Rps6kb2 (122105362): ribosomal protein S6 kinase beta-2 isoform X1 [K04688; EC 2.7.11.1]
- Rps6kb1 (122117335): ribosomal protein S6 kinase beta-1 isoform X1 [K04688; EC 2.7.11.1]
- Stat3 (122103310): signal transducer and activator of transcription 3 isoform X1 [K04692]
- Pim1 (122111288): serine/threonine-protein kinase pim-1 [K04702; EC 2.7.11.1]
- Rela (122105094): transcription factor p65 isoform X1 [K04735]
- Il3 (122115398): interleukin-3 [K04736]
- Csf1r (122118243): macrophage colony-stimulating factor 1 receptor [K05090; EC 2.7.10.1]
- Kit (122106872): mast/stem cell growth factor receptor Kit isoform X1 [K05091; EC 2.7.10.1]
- Flt3 (122112631): receptor-type tyrosine-protein kinase FLT3 [K05092; EC 2.7.10.1]
- Csf2 (122115489): granulocyte-macrophage colony-stimulating factor [K05427]
- 122096284: integrin alpha-M-like [K06461]
- Fcgr1a (122109729): high affinity immunoglobulin gamma Fc receptor I isoform X1 [K06498]
- Ccna1 (122112773): cyclin-A1 [K06627]
- Ccna2 (122119061): cyclin-A2 [K06627]
- Mtor (122121508): serine/threonine-protein kinase mTOR [K07203; EC 2.7.11.1]
- Eif4ebp1 (122107645): eukaryotic translation initiation factor 4E-binding protein 1 [K07205]
- Ikbkb (122107663): inhibitor of nuclear factor kappa-B kinase subunit beta isoform X1 [K07209; EC 2.7.11.10]
- Ikbkg (122097005): NF-kappa-B essential modulator isoform X1 [K07210]
- Kras (122098841): GTPase KRas isoform X1 [K07827]
- Nras (122118367): GTPase NRas [K07828]
- Runx1 (122114233): runt-related transcription factor 1 isoform X1 [K08367]
- Rara (122103359): LOW QUALITY PROTEIN: retinoic acid receptor alpha [K08527]
- Pim2 (122098769): serine/threonine-protein kinase pim-2 isoform X1 [K08806; EC 2.7.11.1]
- Araf (122098764): serine/threonine-protein kinase A-Raf [K08845; EC 2.7.11.1]
- Cebpa (122097604): CCAAT/enhancer-binding protein alpha [K09055]
- Spi1 (122105336): transcription factor PU.1 [K09438]
- Cebpe (122113482): CCAAT/enhancer-binding protein epsilon [K10051]
- Runx1t1 (122102445): LOW QUALITY PROTEIN: protein CBFA2T1 [K10053]
- Pml (122123005): protein PML isoform X1 [K10054; EC 2.3.2.-]
- Zbtb16 (122110265): zinc finger and BTB domain-containing protein 16 [K10055]
- Jup (122103314): junction plakoglobin [K10056]
- Mpo (122119242): myeloperoxidase [K10789; EC 1.11.2.2]
- 122103309: signal transducer and activator of transcription 5A-like [K11223]
- 122100261: signal transducer and activator of transcription 5B isoform X1 [K11224]
- Dusp6 (122119139): dual specificity protein phosphatase 6 [K21946; EC 3.1.3.16, 3.1.3.48]
